Organism: Sphingobium jiangsuense. Proteins placed by automatic annotation (unreviewed entries).

Sub-pathway: alpha-ribazole from 5,6-dimethylbenzimidazole
Step 1 of 2: nicotinate-nucleotide--dimethylbenzimidazole phosphoribosyltransferase (EC 2.4.2.21). Genes: cobT (GGR43_000899, A0A7W6FNV0)
  5,6-dimethylbenzimidazole + nicotinate beta-D-ribonucleotide = alpha-ribazole 5'-phosphate + nicotinate + H(+) [RHEA:11196]

Pathway: alpha-ribazole biosynthesis (nucleoside biosynthesis) in Sphingobium jiangsuense.
